Pathway: Biotin metabolism - Cyanobacterium endosymbiont of Rhopalodia gibberula
KEGG pathway cer00780
Organism: Cyanobacterium endosymbiont of Rhopalodia gibberula (Prokaryotes > Bacteria > Cyanobacteriota > unclassified Cyanobacteria)
The steps and any description are KEGG's general ones. This genome's genes are matched to them by orthology.
Class: Metabolism > Metabolism of cofactors and vitamins

[Pimeloyl-ACP biosynthesis, BioC-BioH pathway, malonyl-ACP => pimeloyl-ACP (module M00572, partly present)]
Step 1: Malonyl-[acyl-carrier protein] => Malonyl-[acp] methyl ester. Reaction R09543. No gene is listed for this step.
Step 2: Malonyl-[acp] methyl ester => 3-Ketoglutaryl-[acp] methyl ester. Malonyl-[acp] methyl ester + Malonyl-[acyl-carrier protein] <=> 3-Ketoglutaryl-[acp] methyl ester + CO2 + Acyl-carrier protein (R10115, EC 2.3.1.179). Catalysed by 3-oxoacyl-[acyl-carrier-protein] synthase II: fabF (RGRSB_1270).
Step 3: 3-Ketoglutaryl-[acp] methyl ester => 3-Hydroxyglutaryl-[acp] methyl ester. 3-Ketoglutaryl-[acp] methyl ester + NADPH + H+ <=> 3-Hydroxyglutaryl-[acp] methyl ester + NADP+ (R10116, EC 1.1.1.100). Catalysed by 3-oxoacyl-[acyl-carrier protein] reductase: fabG (RGRSB_1103).
Step 4: 3-Hydroxyglutaryl-[acp] methyl ester => Enoylglutaryl-[acp] methyl ester. 3-Hydroxyglutaryl-[acp] methyl ester <=> Enoylglutaryl-[acp] methyl ester + H2O (R10117, EC 4.2.1.59). Catalysed by 3-hydroxyacyl-[acyl-carrier-protein] dehydratase: fabZ (RGRSB_0538).
Step 5: Enoylglutaryl-[acp] methyl ester => Glutaryl-[acp] methyl ester. Enoylglutaryl-[acp] methyl ester + NADPH + H+ <=> Glutaryl-[acp] methyl ester + NADP+ (R10118, EC 1.3.1.10). Catalysed by enoyl-[acyl-carrier protein] reductase I: fabI (RGRSB_1138).
Step 6: Glutaryl-[acp] methyl ester => 3-Ketopimeloyl-[acp] methyl ester. Glutaryl-[acp] methyl ester + Malonyl-[acyl-carrier protein] <=> 3-Ketopimeloyl-[acp] methyl ester + CO2 + Acyl-carrier protein (R10119, EC 2.3.1.179). Catalysed by 3-oxoacyl-[acyl-carrier-protein] synthase II: fabF.
Step 7: 3-Ketopimeloyl-[acp] methyl ester => 3-Hydroxypimeloyl-[acp] methyl ester. 3-Ketopimeloyl-[acp] methyl ester + NADPH + H+ <=> 3-Hydroxypimeloyl-[acp] methyl ester + NADP+ (R10120, EC 1.1.1.100). Catalysed by 3-oxoacyl-[acyl-carrier protein] reductase: fabG.
Step 8: 3-Hydroxypimeloyl-[acp] methyl ester => Enoylpimeloyl-[acp] methyl ester. 3-Hydroxypimeloyl-[acp] methyl ester <=> Enoylpimeloyl-[acp] methyl ester + H2O (R10121, EC 4.2.1.59). Catalysed by 3-hydroxyacyl-[acyl-carrier-protein] dehydratase: fabZ.
Step 9: Enoylpimeloyl-[acp] methyl ester => Pimeloyl-[acyl-carrier protein] methyl ester. Enoylpimeloyl-[acp] methyl ester + NADPH + H+ <=> Pimeloyl-[acyl-carrier protein] methyl ester + NADP+ (R10122, EC 1.3.1.10). Catalysed by enoyl-[acyl-carrier protein] reductase I: fabI.
Step 10: Pimeloyl-[acyl-carrier protein] methyl ester => Pimeloyl-[acyl-carrier protein]. Reaction R09725. No gene is listed for this step.

[Biotin biosynthesis, BioU pathway, pimeloyl-ACP/CoA => biotin (module M00950, partly present)]
Step 1: Pimeloyl-[acyl-carrier protein] => 8-Amino-7-oxononanoate. Reaction R10124. No gene is listed for this step.
Step 2: New starting compound: Pimeloyl-CoA => 8-Amino-7-oxononanoate. Reaction R03210. No gene is listed for this step.
Step 3: 8-Amino-7-oxononanoate => 8-Amino-7-(carboxyamino)nonanoate. 8-Amino-7-oxononanoate + Protein lysine + CO2 <=> 8-Amino-7-(carboxyamino)nonanoate + [Protein]-(S)-2-amino-6-oxohexanoate (R12935, EC 2.6.1.121). Catalysed by 8-amino-7-oxononanoate carboxylating dehydrogenase: RGRSB_1164.
Step 4: 8-Amino-7-(carboxyamino)nonanoate => Dethiobiotin. 8-Amino-7-(carboxyamino)nonanoate + ATP <=> Dethiobiotin + ADP + Orthophosphate (R12934, EC 6.3.3.3). Catalysed by dethiobiotin synthetase: bioD (RGRSB_1231).
Step 5: Dethiobiotin => Biotin. Dethiobiotin + Sulfur donor + 2 S-Adenosyl-L-methionine + 2 e- + 2 H+ <=> Biotin + 2 L-Methionine + 2 5'-Deoxyadenosine (R01078, EC 2.8.1.6). Catalysed by biotin synthase: RGRSB_0968.

[Further reactions]
  7,8-Diaminononanoate => Dethiobiotin. ATP + 7,8-Diaminononanoate + CO2 <=> ADP + Orthophosphate + Dethiobiotin (R03182, EC 6.3.3.3). Catalysed by dethiobiotin synthetase: bioD.
  Biotin => Biotinyl-5'-AMP. ATP + Biotin <=> Diphosphate + Biotinyl-5'-AMP (R01074, EC 6.3.4.15). Catalysed by BirA family transcriptional regulator, biotin operon repressor / biotin---[acetyl-CoA-carboxylase] ligase: birA (RGRSB_1657).
  Biotinyl-5'-AMP => Holo-[carboxylase]. Biotinyl-5'-AMP + Apo-[carboxylase] <=> AMP + Holo-[carboxylase] (R05145, EC 6.3.4.15). Catalysed by BirA family transcriptional regulator, biotin operon repressor / biotin---[acetyl-CoA-carboxylase] ligase: birA.
